Pathway: Carbapenem biosynthesis - Acidithiobacillus sulfuriphilus
KEGG pathway asuu00332
Organism: Acidithiobacillus sulfuriphilus (Prokaryotes > Bacteria > other Pseudomonadota > Acidithiobacillus)
Derived from the reference map by orthology, which does not show that the pathway is active here.
Only part of this genome's gene assignments is listed here.
Class: Metabolism > Biosynthesis of other secondary metabolites

Reactions:
* L-Glutamate => L-Glutamyl 5-phosphate. ATP + L-Glutamate <=> ADP + L-Glutamyl 5-phosphate (R00239, EC 2.7.2.11). Catalysed by glutamate 5-kinase: proB (EC580_003605).
